# Carbon fixation in photosynthetic organisms - Burkholderia pseudomallei 1710b
KEGG pathway bpm00710
Organism: Burkholderia pseudomallei 1710b (Prokaryotes > Bacteria > Betaproteobacteria > Burkholderia)
The steps and any description are KEGG's general ones. This genome's genes are matched to them by orthology.
Class: Metabolism > Energy metabolism

CAM (Crassulacean acid metabolism), dark (module M00168, complete in this genome):
Step 1: Phosphoenolpyruvate + CO2 => Oxaloacetate. Orthophosphate + Oxaloacetate <=> H2O + Phosphoenolpyruvate + CO2 (R00345, EC 4.1.1.31). Catalysed by phosphoenolpyruvate carboxylase: ppc (BURPS1710b_1228).
Step 2: Oxaloacetate => (S)-Malate. (S)-Malate + NAD+ <=> Oxaloacetate + NADH + H+ (R00342, EC 1.1.1.37). Catalysed by malate dehydrogenase: mdh (BURPS1710b_A0795).

Reductive pentose phosphate cycle (Calvin cycle) (module M00165, partly present):
Step 1: CO2 + D-Ribulose 1,5-bisphosphate => 3-Phospho-D-glycerate. Reaction R00024. No gene is listed for this step.
Step 2: 3-Phospho-D-glycerate => 3-Phospho-D-glyceroyl phosphate. ATP + 3-Phospho-D-glycerate <=> ADP + 3-Phospho-D-glyceroyl phosphate (R01512, EC 2.7.2.3). Catalysed by phosphoglycerate kinase: pgk (BURPS1710b_0995).
Step 3: 3-Phospho-D-glyceroyl phosphate => D-Glyceraldehyde 3-phosphate. D-Glyceraldehyde 3-phosphate + Orthophosphate + NAD+ <=> 3-Phospho-D-glyceroyl phosphate + NADH + H+ (R01061, EC 1.2.1.12). Catalysed by glyceraldehyde 3-phosphate dehydrogenase (phosphorylating): gap (BURPS1710b_3466).
Step 4: D-Glyceraldehyde 3-phosphate <=> Glycerone phosphate (R01015, EC 5.3.1.1). Catalysed by triosephosphate isomerase (TIM): tpiA (BURPS1710b_1432).
Step 5: D-Glyceraldehyde 3-phosphate + Glycerone phosphate => D-Fructose 1,6-bisphosphate. D-Fructose 1,6-bisphosphate <=> Glycerone phosphate + D-Glyceraldehyde 3-phosphate (R01068, EC 4.1.2.13). Catalysed by fructose-bisphosphate aldolase, class II: fba (BURPS1710b_0997).
Step 6: D-Fructose 1,6-bisphosphate => D-Fructose 6-phosphate. D-Fructose 1,6-bisphosphate + H2O <=> D-Fructose 6-phosphate + Orthophosphate (R00762, EC 3.1.3.11). Catalysed by fructose-1,6-bisphosphatase I: fbp (BURPS1710b_3031).
Step 7: D-Fructose 6-phosphate + D-Glyceraldehyde 3-phosphate <=> D-Erythrose 4-phosphate + D-Xylulose 5-phosphate (R01067, EC 2.2.1.1). Catalysed by transketolase: BURPS1710b_2655, tkt3 (BURPS1710b_2656), tkt (BURPS1710b_3467).
Step 8: D-Erythrose 4-phosphate + Glycerone phosphate => Sedoheptulose 1,7-bisphosphate. Sedoheptulose 1,7-bisphosphate <=> Glycerone phosphate + D-Erythrose 4-phosphate (R01829, EC 4.1.2.13). Catalysed by fructose-bisphosphate aldolase, class II: fba.
Step 9: From the product of step 7: D-Erythrose 4-phosphate + D-Fructose 6-phosphate => Sedoheptulose 7-phosphate + D-Glyceraldehyde 3-phosphate. Sedoheptulose 7-phosphate + D-Glyceraldehyde 3-phosphate <=> D-Erythrose 4-phosphate + D-Fructose 6-phosphate (R08575, EC 2.2.1.2). Catalysed by transaldolase: tal (BURPS1710b_1326).
Step 10: From the product of step 8: Sedoheptulose 1,7-bisphosphate => Sedoheptulose 7-phosphate. Reaction R01845. No gene is listed for this step.
Step 11: Sedoheptulose 7-phosphate + D-Glyceraldehyde 3-phosphate <=> D-Ribose 5-phosphate + D-Xylulose 5-phosphate (R01641, EC 2.2.1.1). Catalysed by transketolase: BURPS1710b_2655, tkt3, tkt.
Step 12: D-Ribose 5-phosphate <=> D-Ribulose 5-phosphate (R01056, EC 5.3.1.6). Catalysed by ribose 5-phosphate isomerase A: rpiA (BURPS1710b_1973); ribose 5-phosphate isomerase B: rpiB (BURPS1710b_A1791).
Step 13: From the product of step 11: D-Xylulose 5-phosphate => D-Ribulose 5-phosphate. D-Ribulose 5-phosphate <=> D-Xylulose 5-phosphate (R01529, EC 5.1.3.1). Catalysed by ribulose-phosphate 3-epimerase: rpe (BURPS1710b_3573).
Step 14: D-Ribulose 5-phosphate => D-Ribulose 1,5-bisphosphate. Reaction R01523. No gene is listed for this step.

Further reactions:
- (S)-Malate <=> Pyruvate + CO2. (S)-Malate + NADP+ <=> Pyruvate + CO2 + NADPH + H+ (R00216, EC 1.1.1.40). Catalysed by malate dehydrogenase (oxaloacetate-decarboxylating)(NADP+): maeB-2 (BURPS1710b_0019), maeB (BURPS1710b_3474).

Modules complete in this genome:
- CAM (Crassulacean acid metabolism), dark (M00168)
